Carbohydrate metabolism > fermentation > lactic acid fermentation
Allium sativum, MapMan bin assignment (PLAZA 5.0)

Identifier: 3.11.2
Parent bin: Carbohydrate metabolism > fermentation
Child terms with annotated genes: Carbohydrate metabolism > fermentation > lactic acid fermentation > L-lactate dehydrogenase (1)

Carbohydrate metabolism > fermentation > lactic acid fermentation > L-lactate dehydrogenase (1):
Asa4G02013
